TCA cycle in Rhodococcus jostii RHA1

Genome GCF_000014565.1 (Actinomycetota); 15 of 16 orthologous groups present.

- GltA, Citrate synthase (COG0372; EC 2.3.3.16): RHA1_RS24420 (WP_011597263.1, 376 aa), RHA1_RS24440 (WP_005263314.1, 431 aa), RHA1_RS34010 (WP_011598691.1, 289 aa), RHA1_RS37725 (WP_011599262.1, 382 aa), RHA1_RS39330 (WP_237727072.1, 403 aa)
  oxaloacetate + acetyl-CoA + H2O = citrate + CoA + H(+)
- AcnA, Aconitase A (COG1048; EC 4.2.1.3): RHA1_RS11725 (WP_011595138.1, 651 aa), RHA1_RS35180 (WP_009480471.1, 934 aa), RHA1_RS36835 (WP_011599171.1, 932 aa)
  citrate = D-threo-isocitrate
- Icd, Isocitrate dehydrogenase (COG0538; EC 1.1.1.42): RHA1_RS30490 (WP_009479447.1, 407 aa)
  D-threo-isocitrate + NADP(+) = 2-oxoglutarate + CO2 + NADPH
- IcdM, Isocitrate dehydrogenase (COG2838; EC 1.1.1.42): RHA1_RS02995 (WP_009473244.1, 746 aa)
  D-threo-isocitrate + NADP(+) = 2-oxoglutarate + CO2 + NADPH
- LeuB, Isocitrate dehydrogenase (COG0473; EC 1.1.1.42): RHA1_RS01610 (WP_011593601.1, 338 aa), RHA1_RS04725 (WP_011594164.1, 365 aa), RHA1_RS23450 (WP_011597117.1, 364 aa), RHA1_RS31745 (WP_011598375.1, 336 aa), RHA1_RS39300 (WP_148228480.1, 385 aa)
  D-threo-isocitrate + NADP(+) = 2-oxoglutarate + CO2 + NADPH
- SucA, 2-oxoglutarate dehydrogenase complex, dehydrogenase (E1) component (COG0567; EC 1.2.4.2): RHA1_RS29380 (WP_011598064.1, 1258 aa)
  N(6)-[(R)-lipoyl]-L-lysyl-[protein] + 2-oxoglutarate + H(+) = N(6)-[(R)-S(8)-succinyldihydrolipoyl]-L-lysyl-[protein] + CO2
- SucD, Succinyl-CoA synthetase, alpha subunit (COG0074; EC 6.2.1.5): RHA1_RS27195 (WP_005238543.1, 300 aa)
  succinate + ATP + CoA = succinyl-CoA + ADP + phosphate
- SucC, Succinyl-CoA synthetase, beta subunit (COG0045; EC 6.2.1.5): RHA1_RS27190 (WP_005238541.1, 389 aa)
  succinate + ATP + CoA = succinyl-CoA + ADP + phosphate
- SdhA, Succinate dehydrogenase, flavoprotein subunit (COG1053; EC 1.3.5.1): RHA1_RS05050 (WP_009473698.1, 644 aa), RHA1_RS07805 (WP_011594558.1, 525 aa), RHA1_RS07965 (WP_011594583.1, 531 aa), RHA1_RS08980 (WP_011594767.1, 574 aa), RHA1_RS12140 (WP_011595211.1, 555 aa), RHA1_RS22090 (WP_011596914.1, 572 aa), RHA1_RS23305 (WP_011597099.1, 444 aa), RHA1_RS27810 (WP_011597824.1, 490 aa), RHA1_RS28305 (WP_011597906.1, 570 aa), RHA1_RS28380 (WP_011597919.1, 512 aa), RHA1_RS30530 (WP_005564176.1, 583 aa), RHA1_RS33490 (WP_050787438.1, 894 aa), RHA1_RS39395 (WP_011599552.1, 578 aa), RHA1_RS40180 (WP_011599743.1, 578 aa), RHA1_RS40260 (WP_011599760.1, 563 aa), RHA1_RS40490 (WP_011599810.1, 444 aa)
  a quinone + succinate = fumarate + a quinol
- SdhB/FrdB, Succinate dehydrogenase, Fe-S protein subunit (COG0479; EC 1.3.5.1): RHA1_RS05045 (WP_009473697.1, 249 aa), RHA1_RS30525 (WP_005256985.1, 259 aa), RHA1_RS39400 (WP_011599553.1, 234 aa)
  a quinone + succinate = fumarate + a quinol
- TtdA, Fumarate hydratase class I, N-terminal domain (COG1951; EC 4.2.1.2): RHA1_RS28815 (WP_011597988.1, 565 aa), RHA1_RS39380 (WP_011599549.1, 301 aa)
  (S)-malate = fumarate + H2O
- FumA, Fumarate hydratase class I, C-terminal domain (COG1838; EC 4.2.1.2): RHA1_RS28815 (WP_011597988.1, 565 aa), RHA1_RS39375 (WP_011599548.1, 201 aa)
  (S)-malate = fumarate + H2O
- FumC, Fumarase hydratase, class II (COG0114; EC 4.2.1.2): RHA1_RS28635 (WP_009479113.1, 467 aa)
  (S)-malate = fumarate + H2O
- Mdh, Malate dehydrogenase (COG0039; EC 1.1.1.37): RHA1_RS30520 (WP_011598209.1, 331 aa)
  (S)-malate + NAD(+) = oxaloacetate + NADH + H(+)
- AllD, Malate dehydrogenase (COG2055; EC 1.1.1.37): RHA1_RS03160 (WP_011593907.1, 350 aa), RHA1_RS14465 (WP_011595648.1, 358 aa), RHA1_RS39455 (WP_011599566.1, 349 aa)
  (S)-malate + NAD(+) = oxaloacetate + NADH + H(+)
Not found in this genome: AcnB (COG1049)
